EMBL GEMs Corynebacterium imitans DSM 44264: Nucleotide Salvage Pathway
Organism: Corynebacterium imitans DSM 44264
60 reactions and 36 genes.
The model file names no subsystems; reactions are grouped by the subsystem or pathway that their identifiers have in BiGG, VMH, KEGG or MetaCyc, so a group may be only a fragment of its pathway.

1. Adenosine deaminase (ADA), EC 3.5.4.4
   Adenosine + H+ + H2O => Inosine + Ammonium  (cytosol)

2. Inosine hydrolase (INSH), EC 3.2.2.8
   H2O + Inosine => Hypoxanthine + D-Ribose  (cytosol)
   Genes: WP_038589797.1

3. Hypoxanthine phosphoribosyltransferase (Hypoxanthine) (HXPRT), EC 2.4.2.8
   Hypoxanthine + 5-Phospho-alpha-D-ribose 1-diphosphate => IMP + Diphosphate  (cytosol)
   Genes: WP_038594703.1

4. Adenylate kinase (ADK1), EC 2.7.4.3
   AMP + ATP <=> 2 ADP  (cytosol)
   Genes: WP_038588421.1

5. Adentylate kinase (GTP) (ADK3), EC 2.7.4.4
   AMP + GTP <=> ADP + GDP  (cytosol)
   Genes: WP_038588421.1

6. Adenylate cyclase (ADNCYC), EC 4.6.1.1
   ATP => CAMP + Diphosphate  (cytosol)
   Genes: WP_038587911.1 or WP_038590522.1

7. 3',5'-cyclic-nucleotide phosphodiesterase (PDE1), EC 3.1.4.53
   CAMP + H2O => AMP + H+  (cytosol)

8. ADPribose diphosphatase (ADPRDP), EC 3.6.1.13
   ADPribose + H2O => AMP + 2 H+ + Alpha-D-Ribose 5-phosphate  (cytosol)
   Genes: WP_038587537.1 or WP_038590187.1 or WP_038590462.1

9. AMP nucleosidase (AMPN), EC 3.2.2.4
   AMP + H2O => Adenine + Alpha-D-Ribose 5-phosphate  (cytosol)
   Genes: WP_038587596.1

10. Adenine phosphoribosyltransferase (ADPT), EC 2.4.2.8
   Adenine + 5-Phospho-alpha-D-ribose 1-diphosphate => AMP + Diphosphate  (cytosol)
   Genes: WP_038590882.1

11. Ap4A synthetase (AP4AS), EC 2.7.7
   2 ATP + H+ => P1,P4-Bis(5'-adenosyl) tetraphosphate + Diphosphate  (cytosol)
   Genes: WP_038592449.1

12. Ap4A hydrolase (AP4AH), EC 3.6.1.41
   P1,P4-Bis(5'-adenosyl) tetraphosphate + H2O => 2 ADP + 2 H+  (cytosol)
   Genes: WP_084674296.1

13. ATP amine hydrolysis (spontaneous) (ATPHs), EC 3.5.4.18
   ATP + H+ + H2O => ITP + Ammonium  (cytosol)
   Genes: none (spontaneous)

14. Adentylate kinase (ITP) (ADK4)
   AMP + ITP <=> ADP + IDP  (cytosol)
   Genes: WP_038588421.1

15. Nucleoside-triphosphatase (ITP) (NTP10), EC 3.6.1.5
   H2O + ITP => H+ + IDP + Phosphate  (cytosol)
   Genes: WP_038588853.1

16. Nucleoside triphosphate pyrophosphorylase (itp) (NTPP9), EC 3.6.1.8
   H2O + ITP => H+ + IMP + Diphosphate  (cytosol)
   Genes: WP_038592163.1

17. Cytosine deaminase (CSND), EC 3.5.4.1
   Cytosine + H+ + H2O => Ammonium + Uracil  (cytosol)
   Genes: WP_038587725.1

18. Uracil phosphoribosyltransferase (UPPRT), EC 2.4.2.9
   5-Phospho-alpha-D-ribose 1-diphosphate + Uracil => Diphosphate + UMP  (cytosol)
   Genes: WP_038588667.1 or WP_038590831.1

19. UMP kinase (UMPK), EC 2.7.4.4
   ATP + UMP <=> ADP + UDP  (cytosol)
   Genes: WP_038590474.1 or WP_038591239.1

20. Cytidylate kinase (CMP) (CYTK1), EC 2.7.4.25
   ATP + CMP <=> ADP + CDP  (cytosol)
   Genes: WP_038590474.1

21. Nucleoside-diphosphate kinase (ATP:CDP) (NDPK3), EC 2.7.4.6
   ATP + CDP <=> ADP + CTP  (cytosol)
   Genes: WP_038592025.1

22. Nucleoside-triphosphatase (CTP) (NTP5), EC 3.6.1.5
   CTP + H2O => CDP + H+ + Phosphate  (cytosol)
   Genes: WP_038588853.1

23. Ribonucleoside-diphosphate reductase (CDP) (RNDR3), EC 1.17.4.1
   CDP + Reduced thioredoxin => DCDP + H2O + Oxidized thioredoxin  (cytosol)
   Genes: WP_038593053.1 or (WP_038592195.1 and WP_051904932.1)

24. Cytidylate kinase (dCMP) (CYTK2), EC 2.7.4.25
   ATP + DCMP <=> ADP + DCDP  (cytosol)
   Genes: WP_038590474.1

25. Nucleoside-diphosphate kinase (ATP:dCDP) (NDPK7), EC 2.7.4.6
   ATP + DCDP <=> ADP + DCTP  (cytosol)
   Genes: WP_038592025.1

26. DCTP deaminase (DCTPD), EC 3.5.4.13
   DCTP + H+ + H2O => DUTP + Ammonium  (cytosol)
   Genes: WP_038592756.1

27. DUTP diphosphatase (DUTPDP), EC 3.6.1.23
   DUTP + H2O => DUMP + H+ + Diphosphate  (cytosol)
   Genes: WP_038591820.1 or WP_051904865.1

28. Thymidylate synthase (TMDS), EC 2.1.1.45
   DUMP + 5,10-Methylenetetrahydrofolate => 7,8-Dihydrofolate + DTMP  (cytosol)
   Genes: WP_038589150.1 or WP_038591118.1

29. DTMP kinase (DTMPK), EC 2.7.4.9
   ATP + DTMP <=> ADP + DTDP  (cytosol)
   Genes: WP_038588832.1

30. Nucleoside-diphosphate kinase (ATP:dTDP) (NDPK4), EC 2.7.4.6
   ATP + DTDP <=> ADP + DTTP  (cytosol)
   Genes: WP_038592025.1

31. Nucleoside triphosphate pyrophosphorylase (dttp) (NTPP7), EC 3.6.1.19
   DTTP + H2O => DTMP + H+ + Diphosphate  (cytosol)
   Genes: WP_038591820.1

32. Nucleoside-diphosphate kinase (ATP:dUDP) (NDPK6), EC 2.7.4.6
   ATP + DUDP <=> ADP + DUTP  (cytosol)
   Genes: WP_038592025.1

33. Nucleoside triphosphate pyrophosphorylase (dctp) (NTPP3), EC 3.6.1.65
   DCTP + H2O => DCMP + H+ + Diphosphate  (cytosol)
   Genes: WP_038591820.1

34. Nucleoside triphosphate pyrophosphorylase (ctp) (NTPP4), EC 3.6.1.8
   CTP + H2O => CMP + H+ + Diphosphate  (cytosol)
   Genes: WP_038591820.1

35. GTP diphosphohydrolase (GTPH1), EC 3.6.1.5
   GTP + 2 H2O => GMP + 2 H+ + 2 Phosphate  (cytosol)
   Genes: WP_038590880.1

36. Guanylate kinase (GMP:ATP) (GK1), EC 2.7.4.8
   ATP + GMP <=> ADP + GDP  (cytosol)
   Genes: WP_038590805.1

37. GTP amine hydrolysis (spontaneous) (GTPHs)
   GTP + H+ + H2O => Ammonium + XTP  (cytosol)
   Genes: none (spontaneous)

38. Nucleoside triphosphate pyrophosphorylase (xtp) (NTPP11), EC 3.6.1.66
   H2O + XTP => H+ + Diphosphate + Xanthosine 5'-phosphate  (cytosol)
   Genes: WP_038592163.1

39. Nucleoside-diphosphate kinase (ATP:GDP) (NDPK1), EC 2.7.4.6
   ATP + GDP <=> ADP + GTP  (cytosol)
   Genes: WP_038592025.1

40. Nucleoside-diphosphate kinase (ATP:UDP) (NDPK2), EC 2.7.4.6
   ATP + UDP <=> ADP + UTP  (cytosol)
   Genes: WP_038592025.1

41. Nucleoside triphosphate pyrophosphorylase (utp) (NTPP8), EC 3.6.1.8
   H2O + UTP => H+ + Diphosphate + UMP  (cytosol)
   Genes: WP_038591820.1

42. Nicotinate-nucleotide adenylyltransferase (NNATr), EC 2.7.7.18
   ATP + H+ + Nicotinate D-ribonucleotide <=> Deamino-NAD+ + Diphosphate  (cytosol)
   Genes: WP_084674326.1

43. 5'-nucleotidase (UMP) (NTD2pp), EC 3.1.3.5
   H2O + UMP => Phosphate + Uridine  (periplasm)
   Genes: WP_038590878.1

44. Nucleoside-triphosphatase (GTP) (NTP3), EC 3.6.5.6
   GTP + H2O => GDP + H+ + Phosphate  (cytosol)
   Genes: WP_038588853.1

45. Nucleoside triphosphate pyrophosphorylase (gtp) (NTPP2), EC 3.6.1.8
   GTP + H2O => GMP + H+ + Diphosphate  (cytosol)
   Genes: WP_038591820.1

46. Nucleoside triphosphate pyrophosphorylase (atp) (NTPP6), EC 3.6.1.8
   ATP + H2O => AMP + H+ + Diphosphate  (cytosol)
   Genes: WP_038591820.1

47. Nucleoside triphosphate tripolyhydrolase (NTPTP2)
   GTP + H2O => Guanosine + Inorganic triphosphate  (cytosol)
   Genes: WP_038591845.1

48. Guanosine kinase (GSNK), EC 2.7.1.73
   ATP + Guanosine => ADP + GMP + H+  (cytosol)

49. Ribonucleoside-diphosphate reductase (ADP) (RNDR1), EC 1.17.4.1
   ADP + Reduced thioredoxin => DADP + H2O + Oxidized thioredoxin  (cytosol)
   Genes: WP_038593053.1

50. Deoxyadenylate kinase (DADK), EC 2.7.4.3
   ATP + DAMP <=> ADP + DADP  (cytosol)
   Genes: WP_038593455.1

51. Nucleoside-diphosphate kinase (ATP:dADP) (NDPK8), EC 2.7.4.6
   ATP + DADP <=> ADP + DATP  (cytosol)
   Genes: WP_038592025.1

52. Nucleoside triphosphate pyrophosphorylase (datp) (NTPP5), EC 3.6.1.19
   DATP + H2O => DAMP + H+ + Diphosphate  (cytosol)
   Genes: WP_038591820.1 or WP_084674367.1

53. Ribonucleoside-diphosphate reductase (GDP) (RNDR2), EC 1.17.4.1
   GDP + Reduced thioredoxin => DGDP + H2O + Oxidized thioredoxin  (cytosol)
   Genes: WP_038593053.1 or (WP_038592195.1 and WP_051904932.1)

54. Deoxyguanylate kinase (dGMP:ATP) (DGK1), EC 2.7.4.8
   ATP + DGMP <=> ADP + DGDP  (cytosol)
   Genes: WP_038590805.1

55. Nucleoside-diphosphate kinase (ATP:dGDP) (NDPK5), EC 2.7.4.6
   ATP + DGDP <=> ADP + DGTP  (cytosol)
   Genes: WP_038592025.1

56. Nucleoside triphosphate pyrophosphorylase (dgtp) (NTPP1), EC 3.6.1.19
   DGTP + H2O => DGMP + H+ + Diphosphate  (cytosol)
   Genes: WP_038591820.1

57. Nucleoside triphosphate tripolyhydrolase (NTPTP1), EC 3.1.5.1
   DGTP + H2O => Deoxyguanosine + Inorganic triphosphate  (cytosol)
   Genes: WP_038591845.1

58. Purine-nucleoside phosphorylase (Deoxyguanosine) (PUNP4), EC 2.4.2.4
   Deoxyguanosine + Phosphate <=> 2-Deoxy-D-ribose 1-phosphate + Guanine  (cytosol)

59. Guanine phosphoribosyltransferase (GUAPRT), EC 2.4.2.8
   Guanine + 5-Phospho-alpha-D-ribose 1-diphosphate => GMP + Diphosphate  (cytosol)

60. Ribonucleoside-diphosphate reductase (UDP) (RNDR4), EC 1.17.4.1
   Reduced thioredoxin + UDP => DUDP + H2O + Oxidized thioredoxin  (cytosol)
   Genes: WP_038593053.1